# Phototransduction - Cyanistes caeruleus (blue tit)
KEGG pathway ccae04744
Organism: Cyanistes caeruleus (blue tit) (Eukaryotes > Animals > Birds > Passeriformes)
Projected from a reference pathway through KEGG orthologs, so not all of it need apply to this organism.
Class: Organismal Systems > Sensory system

Phototransduction is a biochemical process by which the photoreceptor cells generate electrical signals in response to captured photons. The vertebrate cascade starts with the absorption of photons by the photoreceptive pigments, the rhodopsins, which consist of a membrane embedded chromophore, 11-cis-retinal, and a G-protein-coupled receptor, opsin. The photon isomerizes 11-cis-retinal to all-trans-retinal which induces a structural change that activates the opsin. This triggers hydrolysis of cGMP by activating a transducinphosphodiesterase 6 (PDE6) cascade, which results in closure of the cGMP-gated cation channels (CNG) in the plasma membrane and membrane hyperpolarization. The hyperpolarization of the membrane potential of the photoreceptor cell modulates the release of neurotransmitters to downstream cells. Recovery from light involves the deactivation of the light- activated intermediates: photolyzed rhodopsin is phosphorylated by rhodopsin kinase (RK) and subsequently capped off by arrestin; GTP-binding transducin alpha subunit deactivates through a process that is stimulated by RGS9.

Interactions and regulation (reference wiring, genes placed by orthology):
* Calcium cation binds GUCA1C group (GUCA1C, GUCA1A, GUCA1B, 111923203 [GUCA1]).
* GUCA1C group inhibits GUCY2F.
* GUCY2F activates 3',5'-Cyclic GMP.
* RCVRN inhibits GRK7.
* RCVRN binds Calcium cation.
* Calcium cation binds CALM2 group (CALM2, CALM1, CALML4, 111923171 [CALM]).
* CALM2 group inhibits CNGA1/CNGB1.
* 3',5'-Cyclic GMP binds CNGA1/CNGB1.
* RCVRN dissociates from Calcium cation.
* GRK7 inhibits RHO/111939785 [RHO] by phosphorylation.
* RHO/111939785 [RHO] activates GNAT1/GNAT2/GNB1.
* GNAT1/GNAT2/GNB1 activates PDE6B.
* SAG inhibits RHO/111939785 [RHO].
* RGS9 inhibits GNAT1/GNAT2/GNB1.
* Magnesium cation binds GUCA1C group.
* GUCA1C group activates GUCY2F.
* RHO/111939785 [RHO] binds 11-cis-Retinal.
* Retinal binds RHO/111939785 [RHO].
* 3',5'-Cyclic GMP dissociates from CNGA1/CNGB1.

Genes:
* RHO (111934905): rhodopsin [K04250]
* 111939785: green-sensitive opsin [K04250]
* GRK7 (111933517): rhodopsin kinase [K00909; EC 2.7.11.14]
* RCVRN (111943645): visinin-like [K13764]
* SAG (111933671): S-arrestin isoform X1 [K19627]
* GNAT1 (111934876): guanine nucleotide-binding protein G(t) subunit alpha-1 [K04631]
* GNAT2 (111939888): guanine nucleotide-binding protein G(t) subunit alpha-2 [K04631]
* GNB1 (111938634): guanine nucleotide-binding protein G(I)/G(S)/G(T) subunit beta-1 [K04536]
* RGS9 (111937438): regulator of G-protein signaling 9 isoform X1 [K13765]
* PDE6B (111940890): rod cGMP-specific 3',5'-cyclic phosphodiesterase subunit beta isoform X1 [K13756; EC 3.1.4.35]
* GUCY2F (111924707): LOW QUALITY PROTEIN: retinal guanylyl cyclase 2 [K12322; EC 4.6.1.2]
* GUCA1C (111943909): guanylyl cyclase-activating protein 3 [K08328]
* 111923203: guanylyl cyclase-activating protein 1-like [K08328]
* GUCA1A (111939806): guanylyl cyclase-activating protein 1 [K08328]
* GUCA1B (111939807): guanylyl cyclase-activating protein 2 [K08328]
* SLC24A1 (111933972): LOW QUALITY PROTEIN: sodium/potassium/calcium exchanger 1 [K13749]
* CALM2 (111927637): calmodulin [K02183]
* CALM1 (111929893): calmodulin-1 [K02183]
* 111923171: calmodulin, striated muscle [K02183]
* CALML4 (111943688): calmodulin-like protein 4 [K02183]
* CNGA1 (111928043): LOW QUALITY PROTEIN: cGMP-gated cation channel alpha-1 [K04948]
* CNGB1 (111934749): LOW QUALITY PROTEIN: cyclic nucleotide-gated cation channel beta-1 [K04952]
